MapMan bin: Protein biosynthesis > ribosome biogenesis > large ribosomal subunit (LSU) > LSU proteome > component RPL29
Species: Setaria viridis
Database: MapMan bin assignment (PLAZA 5.0)
Identifier: 17.1.2.1.30
Parent bin: Protein biosynthesis > ribosome biogenesis > large ribosomal subunit (LSU) > LSU proteome

Genes assigned to this bin (2):
- LOC140222380 (large ribosomal subunit protein eL29z-like)
- LOC140222689 (large ribosomal subunit protein eL29z-like)
